Pyrimidine salvage in Parascardovia denticolens DSM 10105 JCM 12538

Genome GCF_001042675.1 (Actinomycetota); 3 of 11 orthologous groups present.

- Upp, Uracil phosphoribosyltransferase (COG0035; EC 2.4.2.9): PSDT_RS00350 (WP_036737495.1, 212 aa)
  UMP + diphosphate = 5-phospho-alpha-D-ribose 1-diphosphate + uracil
- Tdk, Thymidine kinase (COG1435; EC 2.7.1.21): PSDT_RS05840 (WP_006288864.1, 193 aa)
  thymidine + ATP = dTMP + ADP + H(+)
- URH1, Pyrimidine-specific ribonucleoside hydrolase (COG1957; EC 3.2.2.8): PSDT_RS02835 (WP_006289921.1, 317 aa), PSDT_RS05290 (WP_006288971.1, 367 aa), PSDT_RS06965 (WP_006288620.1, 348 aa)
  a pyrimidine ribonucleoside + H2O = a pyrimidine nucleobase + D-ribose
Not found in this genome: Cdd (COG0295), SsnA (COG0402), PyrR (COG2065), Udk (COG0572), DeoA (COG0213), NrdB (COG0208), NrdA (COG0209), Udp (COG2820)
